Organism: Mytilinidion resinicola. Proteins placed by automatic annotation (unreviewed entries).

Other members. Genes: BDZ99DRAFT_505354 (A0A6A6Z9H6)

Pathway: xylan degradation (glycan degradation) in Mytilinidion resinicola.
